Organism: Panicum hallii
Source: MapMan bin assignment (PLAZA 5.0)

Genes assigned to this bin (1):
- Pahal.5G492800

MapMan bin: Enzyme classification > EC_1 oxidoreductases > EC_1.6 oxidoreductase acting on NADH or NADPH
Identifier: 50.1.6
Parent bin: Enzyme classification > EC_1 oxidoreductases
